Pathway: Pentose and glucuronate interconversions - Macrococcus epidermidis
KEGG pathway mepi00040
Organism: Macrococcus epidermidis (Prokaryotes > Bacteria > Bacilli > Macrococcus)
The steps and any description are KEGG's general ones. This genome's genes are matched to them by orthology.
Only part of this genome's gene assignments is listed here.
Class: Metabolism > Carbohydrate metabolism

## Reactions
D-Glucose 1-phosphate => UDP-glucose. UTP + D-Glucose 1-phosphate <=> Diphosphate + UDP-glucose (R00289, EC 2.7.7.9). Catalysed by UTP--glucose-1-phosphate uridylyltransferase: galU (KFV12_04680).
D-Ribulose 5-phosphate <=> D-Xylulose 5-phosphate (R01529, EC 5.1.3.1). Catalysed by ribulose-phosphate 3-epimerase: KFV12_05805.
